# Cobalamin transport and metabolism - Sphingopyxis fribergensis
KEGG pathway sphk04980
Organism: Sphingopyxis fribergensis (Prokaryotes > Bacteria > Alphaproteobacteria > Sphingopyxis)
Genes are placed on KEGG's reference pathway by orthology. The organism may not use every step.
Class: Organismal Systems > Digestive system

Interactions and regulation (reference wiring, genes placed by orthology)
SKP52_19335 [MMAB] activates Cob(II)alamin by binding.
Cobamide coenzyme activates bhbA.

Genes
SKP52_19335: cobalamin adenosyltransferase [K00798; EC 2.5.1.17]
bhbA (SKP52_08935): Methylmalonyl-CoA mutase [K01847; EC 5.4.99.2]
metH1 (SKP52_03775): Methionine synthase, N-terminal subunit [K00548; EC 2.1.1.13]
metH2 (SKP52_03780): Methionine synthase, C-terminal subunit [K00548; EC 2.1.1.13]
